Organism: Sisymbrium irio
Source: PlantRegMap
Method: promoter scan with the factor's binding motif, no further support

Genes with the motif in their promoter (1174):
676787878 676756332 676702768 676765958 676727912 676708556 676710416 676789574 676765654 676747362 676728348 676780390 676701740 676789846 676736946 676794412 676719558 676732734 676789832 676774662 676735374 676726414 676745848 676731772 676726326
676747130 676772612 676716254 676773234 676712696 676758744 676791620 676789094 676777834 676732978 676762142 676719940 676735212 676708994 676729820 676769018 676755258 676773308 676777192 676769324 676726362 676743138 676731866 676728576 676748864
676755852 676714858 676706442 676739388 676737796 676728104 676712536 676786218 676768614 676752094 676750570 676696892 676742652 676760942 676740092 676753078 676734296 676719902 676790138 676709692 676727324 676710958 676761958 676734552 676758308
676756184 676722418 676771736 676731214 676707212 676777836 676751378 676756796 676773062 676714836 676788172 676723886 676711098 676754856 676756358 676715144 676777928 676761876 676774068 676718026 676778872 676746398 676735048 676779572 676773890
676764454 676722702 676725846 676738946 676744244 676726458 676742752 676777652 676708748 676762260 676714130 676759324 676779616 676730036 676703244 676772630 676758432 676780854 676743798 676708154 676771944 676722622 676728934 676720658 676705922
676754100 676790734 676708022 676782118 676772664 676744570 676765986 676777744 676710582 676770598 676741098 676722892 676776726 676779844 676722480 676774108 676743152 676764014 676762184 676758464 676749672 676712748 676783378 676750878 676735106
676794696 676750292 676744870 676715770 676698698 676711436 676717302 676790862 676759590 676766600 676759932 676737524 676749214 676716472 676776232 676754102 676728306 676786380 676709110 676742428 676783434 676755850 676725440 676750648 676771448
676713550 676769966 676739406 676712460 676754118 676770418 676721328 676767768 676783242 676747386 676785890 676701208 676712660 676750444 676779222 676774352 676786946 676773528 676706798 676762934 676727638 676739440 676754170 676777362 676763628
676742834 676747398 676723734 676791862 676737992 676792836 676781778 676762802 676790378 676779514 676717634 676725948 676759148 676775798 676720978 676745382 676715442 676764130 676744686 676715070 676785160 676771954 676727474 676776140 676745636
676760262 676730582 676736444 676748180 676749320 676715584 676745806 676753484 676709264 676776270 676734148 676780562 676718292 676789140 676757494 676735996 676706922 676707854 676728968 676723698 676784570 676792942 676730580 676752258 676769438
676722676 676700148 676780498 676706192 676713146 676763152 676716182 676760858 676784432 676757728 676723610 676746800 676766322 676737610 676769952 676702078 676707664 676746868 676768906 676772704 676744440 676784596 676771300 676697914 676727578
676718472 676737710 676789096 676759502 676742212 676791548 676733968 676784092 676763154 676746254 676774770 676742586 676730206 676743064 676734102 676783050 676763904 676750210 676745246 676761348 676751416 676769274 676719760 676774146 676757444
676739302 676766156 676767262 676751816 676707420 676793486 676781832 676719938 676744612 676780436 676754046 676780124 676759948 676729188 676732418 676712746 676783706 676761956 676735980 676751154 676735546 676719620 676747732 676766072 676718060
676736000 676742094 676793338 676770394 676716072 676731698 676733188 676708762 676750718 676734306 676736328 676776980 676710740 676788194 676770964 676730818 676781562 676703760 676790584 676769248 676742550 676736700 676741248 676722112 676723672
676760216 676716728 676730740 676713920 676717228 676702390 676762148 676742568 676749316 676739218 676762610 676756920 676740626 676721410 676734966 676792248 676731818 676714002 676771288 676749868 676774904 676783754 676747290 676748580 676716984
676751994 676714442 676767708 676746160 676725596 676703826 676766272 676759212 676791374 676740282 676731376 676777504 676749646 676757958 676747750 676704914 676791550 676750228 676743450 676737704 676773506 676725904 676761954 676733714 676786794
676717474 676789916 676756390 676717248 676767090 676763548 676707210 676758410 676757464 676779732 676782094 676759542 676745248 676736732 676750188 676782570 676709550 676721884 676752368 676792946 676720540 676713110 676707906 676714842 676779216
676738746 676720772 676783662 676707368 676775280 676763146 676723888 676789366 676783216 676743976 676752016 676736076 676771770 676719570 676760594 676772042 676784288 676730900 676709842 676743970 676735340 676741438 676792444 676715324 676733390
676718054 676748876 676790006 676703728 676749824 676779324 676784398 676744134 676725456 676734842 676728568 676742552 676749096 676725412 676785970 676769286 676771168 676766900 676772208 676790188 676726534 676775992 676751896 676730496 676771270
676753146 676703176 676697622 676724820 676780140 676724474 676751762 676715302 676701558 676749356 676746122 676715658 676746096 676743908 676719900 676711096 676775884 676731692 676792856 676733946 676771110 676707606 676719372 676716024 676775732
676781580 676769440 676726122 676787890 676767936 676769938 676702114 676782358 676707712 676767278 676756750 676716690 676758468 676757858 676709716 676781554 676755344 676753424 676708076 676764492 676761392 676712300 676757446 676739856 676772316
676710076 676791226 676776966 676724206 676758908 676711834 676774278 676707366 676718538 676773858 676710816 676724456 676734030 676787376 676703740 676762480 676727262 676703102 676752872 676738540 676738142 676723612 676753976 676749312 676747946
676706472 676758930 676755918 676723880 676762670 676749786 676788424 676714114 676784130 676778608 676724180 676727096 676767770 676739858 676725592 676768314 676757500 676776488 676772868 676741306 676725726 676715246 676747392 676787556 676738590
676732512 676788590 676728208 676782082 676773220 676709972 676707786 676765892 676742210 676738112 676728996 676760780 676754458 676793742 676762914 676791618 676742964 676719096 676771994 676725590 676731614 676791968 676721090 676774386 676794856
676771516 676772754 676766676 676730356 676783720 676725462 676752660 676760864 676746114 676749186 676729718 676727524 676725950 676782462 676706986 676774028 676750590 676736642 676727014 676727102 676707560 676771742 676704252 676721786 676787066
676731892 676784936 676763974 676783444 676776146 676705480 676742466 676752892 676765896 676786876 676729372 676739906 676787898 676718230 676743680 676768132 676759820 676721384 676706136 676785062 676778882 676767728 676747718 676749724 676732134
676793552 676730450 676734274 676782448 676719550 676736896 676726540 676765572 676737160 676782160 676743742 676712494 676699570 676782260 676736618 676792414 676730464 676756334 676706608 676737384 676745162 676734512 676697418 676699526 676769602
676743294 676765894 676768148 676733912 676754604 676772700 676715238 676759366 676765864 676790906 676781970 676743382 676748310 676765898 676787136 676721218 676712948 676749304 676771070 676765196 676786842 676736136 676762824 676774102 676766108
676732348 676781018 676782954 676713852 676753894 676745868 676721424 676784644 676760126 676756152 676705930 676744154 676758478 676736478 676711492 676743830 676731210 676724648 676757546 676704598 676714912 676773198 676703618 676790518 676714220
676769252 676708630 676770588 676733064 676743434 676781780 676721838 676722712 676786744 676736644 676787912 676716668 676760164 676724098 676725338 676748302 676775520 676766766 676729332 676707822 676771192 676777540 676761142 676748136 676735978
676788974 676721624 676730598 676723300 676740644 676788996 676732926 676770960 676775784 676774906 676770314 676772692 676715386 676749746 676754498 676772070 676781478 676788332 676769682 676792568 676771900 676717124 676720440 676710926 676777206
676749520 676708006 676777004 676792316 676733872 676778766 676762502 676784730 676753550 676741670 676725336 676775206 676751324 676746966 676769352 676767338 676752466 676737826 676767432 676731208 676709548 676794852 676718082 676721874 676753764
676775266 676786818 676730814 676717310 676771402 676722068 676705812 676744072 676738480 676767470 676789848 676760028 676749774 676766480 676783522 676754686 676725294 676778856 676726450 676711028 676771714 676766476 676770782 676700840 676794986
676709186 676745184 676772034 676775950 676786788 676735926 676735834 676777198 676749750 676743140 676730572 676773366 676754906 676756794 676747138 676778592 676792454 676710050 676732380 676748502 676783162 676766596 676765492 676787254 676782716
676708252 676772356 676708750 676733230 676763000 676757690 676766478 676712256 676768664 676765038 676784562 676709804 676709962 676758276 676740270 676790840 676738854 676708334 676756546 676774918 676766542 676769456 676776198 676702844 676742930
676758212 676723280 676772648 676784940 676761916 676758944 676770438 676789588 676733114 676745094 676708996 676715278 676789830 676755780 676794000 676719454 676733828 676766730 676714072 676738694 676703776 676712458 676751460 676723568 676773594
676754456 676747432 676771880 676793440 676714066 676751424 676746938 676790268 676732614 676758100 676774942 676721822 676727100 676768670 676774010 676711740 676701842 676787406 676737996 676789806 676765560 676792432 676706874 676709296 676729006
676749882 676705452 676780066 676781724 676729926 676740070 676703660 676716260 676755758 676704552 676791216 676743624 676743656 676771688 676782030 676751854 676755056 676749260 676765468 676715186 676724746 676711994 676770592 676780394 676716502
676728148 676732164 676720766 676730674 676741862 676726986 676772958 676702320 676751542 676739422 676735896 676759772 676732516 676771324 676779486 676783070 676772520 676741578 676739958 676777218 676766646 676739678 676761580 676791140 676779512
676765960 676746400 676782276 676728966 676720616 676759410 676703310 676723200 676734846 676772250 676790154 676790400 676755494 676752678 676756294 676718866 676728102 676716070 676742708 676725406 676709358 676739552 676791378 676787854 676741712
676767018 676712188 676721804 676718598 676712348 676758502 676711972 676747482 676721544 676733816 676777710 676745884 676697000 676781244 676714890 676724928 676755488 676714978 676741568 676735598 676712654 676776856 676789582 676712594 676733902
676734610 676731310 676732114 676788236 676760534 676739252 676701920 676771190 676732036 676714386 676752394 676763756 676718710 676708260 676729488 676763136 676746756 676785148 676726432 676739280 676784250 676740274 676780932 676717102 676773318
676739462 676777204 676716636 676786220 676712262 676726546 676727328 676731868 676725358 676767318 676718798 676720370 676771856 676794148 676751908 676724796 676722542 676733604 676750514 676714784 676791956 676750916 676708486 676743518 676751214
676786502 676712480 676720762 676761446 676753730 676744954 676728318 676791746 676713774 676753766 676721024 676745026 676761878 676710848 676780052 676784564 676713096 676727504 676768612 676710956 676769300 676711414 676737690 676731998 676721770
676726204 676714640 676773484 676740574 676737798 676704190 676757454 676725598 676787454 676702102 676726996 676745714 676786500 676791666 676771284 676732188 676735168 676781256 676720848 676791468 676698098 676716608 676746130 676748856 676746912
676739396 676756648 676731632 676708770 676744242 676715902 676739836 676707422 676788828 676719810 676758466 676727416 676754860 676706814 676740044 676741212 676754158 676790002 676780852 676708764 676736926 676780220 676747544 676773846 676735544
676755270 676748916 676752426 676785600 676708610 676752100 676768184 676718858 676731502 676715884 676790676 676761442 676751860 676781606 676786814 676777012 676780796 676787870 676717530 676732470 676781126 676741408 676723264 676750098

Regulon: 676729886 targets
